Photosynthesis > carbon dioxide-bicarbonate interconversion > alpha-type carbonic anhydrase
Saccharum spontaneum, MapMan bin assignment (PLAZA 5.0)

Identifier: 1.5.1
Parent bin: Photosynthesis > carbon dioxide-bicarbonate interconversion

Genes assigned to this bin (29):
- Sspon.02G0013420-1A
- Sspon.02G0013420-2B
- Sspon.02G0013420-3C
- Sspon.04G0010850-1A
- Sspon.04G0010850-3D
- Sspon.05G0011990-1A
- Sspon.05G0011990-2B
- Sspon.05G0011990-3C
- Sspon.05G0011990-4D
- Sspon.05G0019410-1A
- Sspon.05G0019410-2B
- Sspon.05G0019410-3C
- Sspon.05G0019410-4D
- Sspon.06G0004890-1A
- Sspon.06G0004890-1P
- Sspon.06G0004890-2B
- Sspon.06G0004890-3C
- Sspon.06G0004890-4D
- Sspon.06G0004920-1A
- Sspon.06G0021270-1B
- Sspon.06G0021270-3D
- Sspon.06G0021280-1B
- Sspon.06G0021280-2C
- Sspon.06G0021300-1B
- Sspon.06G0021320-1B
- Sspon.06G0021320-1P
- Sspon.06G0021320-2C
- Sspon.06G0021320-3D
- Sspon.06G0033380-1D
